DCC
Organism: Ovis aries

Ligands in cell-cell communication lists:
- APP (Amyloid-beta precursor protein (Fragment)): listed by ConnectomeDB2025; inferred from the human pair; PMID 22782894
- CBLN4: listed by ConnectomeDB2025; inferred from the human pair; PMID 24400119
- DRAXIN: listed by ConnectomeDB2025; inferred from the human pair; PMID 29503192
- NTN1: listed by ConnectomeDB2025; inferred from the human pair; PMID 12810718, 22782894, 29503192, 8861902
- NTN3: listed by ConnectomeDB2025; inferred from the human pair; PMID 10366627
- NTN4: listed by ConnectomeDB2025; inferred from the human pair; PMID 17174565